Glycine biosynthesis in Streptomyces calvus

Class: Amino-acid biosynthesis. Proteins placed by automatic annotation (unreviewed entries).

Sub-pathway: glycine from L-serine
Step 1 of 1: glycine hydroxymethyltransferase (EC 2.1.2.1). Genes: glyA (CD934_09725, A0A514JNP0), glyA (CD934_10280, A0A514JP19), glyA (CD934_12530, A0A514JQ21)
  (6R)-5,10-methylene-5,6,7,8-tetrahydrofolate + glycine + H2O = (6S)-5,6,7,8-tetrahydrofolate + L-serine [RHEA:15481]
